Pathway: Glycerophospholipid metabolism - Allostella humosa
KEGG pathway shum00564
Organism: Allostella humosa (Prokaryotes > Bacteria > Alphaproteobacteria > Allostella)
Projected from a reference pathway through KEGG orthologs, so not all of it need apply to this organism.
Class: Metabolism > Lipid metabolism

[Phosphatidylcholine (PC) biosynthesis, PE => PC (module M00091, complete in this genome)]
1) Phosphatidylethanolamine => Phosphatidyl-N-methylethanolamine. S-Adenosyl-L-methionine + Phosphatidylethanolamine <=> S-Adenosyl-L-homocysteine + Phosphatidyl-N-methylethanolamine (R02056, EC 2.1.1.17). Catalysed by phosphatidylethanolamine/phosphatidyl-N-methylethanolamine N-methyltransferase: PmtA (STHU_07610), pmtA (STHU_52530).
2) Phosphatidyl-N-methylethanolamine => Phosphatidyl-N-dimethylethanolamine. S-Adenosyl-L-methionine + Phosphatidyl-N-methylethanolamine <=> S-Adenosyl-L-homocysteine + Phosphatidyl-N-dimethylethanolamine (R03424, EC 2.1.1.71). Catalysed by phosphatidylethanolamine/phosphatidyl-N-methylethanolamine N-methyltransferase: PmtA, pmtA.
3) Phosphatidyl-N-dimethylethanolamine => Phosphatidylcholine. S-Adenosyl-L-methionine + Phosphatidyl-N-dimethylethanolamine <=> S-Adenosyl-L-homocysteine + Phosphatidylcholine (R01320, EC 2.1.1.71). Catalysed by phosphatidylethanolamine/phosphatidyl-N-methylethanolamine N-methyltransferase: PmtA, pmtA.

[Phosphatidylethanolamine (PE) biosynthesis, PA => PS => PE (module M00093, complete in this genome)]
1) Phosphatidate => CDP-diacylglycerol. CTP + Phosphatidate <=> Diphosphate + CDP-diacylglycerol (R01799, EC 2.7.7.41). Catalysed by phosphatidate cytidylyltransferase: STHU_26720, cdsA (STHU_51550).
2) CDP-diacylglycerol => Phosphatidylserine. CDP-diacylglycerol + L-Serine <=> CMP + Phosphatidylserine (R01800, EC 2.7.8.8). Catalysed by CDP-diacylglycerol---serine O-phosphatidyltransferase: STHU_42330.
3) Phosphatidylserine => Phosphatidylethanolamine. Phosphatidylserine <=> Phosphatidylethanolamine + CO2 (R02055, EC 4.1.1.65). Catalysed by phosphatidylserine decarboxylase: psd (STHU_42340).

[Further reactions]
- 1,2-Diacyl-sn-glycerol => Phosphatidate. ATP + 1,2-Diacyl-sn-glycerol <=> ADP + Phosphatidate (R02240, EC 2.7.1.107). Catalysed by diacylglycerol kinase (ATP): STHU_35590.
- sn-Glycero-3-phosphocholine => sn-Glycerol 3-phosphate + Choline. sn-Glycero-3-phosphocholine + H2O <=> Choline + sn-Glycerol 3-phosphate (R01030, EC 3.1.4.46). Catalysed by glycerophosphoryl diester phosphodiesterase: STHU_23160, STHU_26400, STHU_34130, STHU_38460, ugpQ (STHU_44890), glpQ (STHU_46340).
- sn-Glycerol 3-phosphate <=> Glycerone phosphate. sn-Glycerol 3-phosphate + NAD+ <=> Glycerone phosphate + NADH + H+ (R00842, EC 1.1.1.94). Catalysed by glycerol-3-phosphate dehydrogenase (NAD(P)+): gpsA (STHU_14350).
- 1-Acyl-sn-glycerol 3-phosphate => Phosphatidate. Phosphatidate + CoA <=> 1-Acyl-sn-glycerol 3-phosphate + Acyl-CoA (R02241, EC 2.3.1.51). Catalysed by 1-acyl-sn-glycerol-3-phosphate acyltransferase: STHU_49120.
- Glycerone phosphate => sn-Glycerol 1-phosphate. sn-Glycerol 1-phosphate + NAD+ <=> Glycerone phosphate + NADH + H+ (R05679, EC 1.1.1.261). Catalysed by glycerol-1-phosphate dehydrogenase [NAD(P)+]: STHU_34090.
- 3-(O-Geranylgeranyl)-sn-glycerol 1-phosphate => 2,3-Bis-(O-geranylgeranyl)-sn-glycerol 1-phosphate. Geranylgeranyl diphosphate + 3-(O-Geranylgeranyl)-sn-glycerol 1-phosphate <=> Diphosphate + 2,3-Bis-(O-geranylgeranyl)-sn-glycerol 1-phosphate (R04520, EC 2.5.1.42). Catalysed by geranylgeranylglycerol-phosphate geranylgeranyltransferase: STHU_03260.
- Glycerone phosphate => sn-Glycerol 1-phosphate. sn-Glycerol 1-phosphate + NADP+ <=> Glycerone phosphate + NADPH + H+ (R05680, EC 1.1.1.261). Catalysed by glycerol-1-phosphate dehydrogenase [NAD(P)+]: STHU_34090.
- sn-Glycerol 3-phosphate <=> Glycerone phosphate. sn-Glycerol 3-phosphate + NADP+ <=> Glycerone phosphate + NADPH + H+ (R00844, EC 1.1.1.94). Catalysed by glycerol-3-phosphate dehydrogenase (NAD(P)+): gpsA.
- sn-Glycerol 3-phosphate <=> Glycerone phosphate. sn-Glycerol 3-phosphate + FAD <=> Glycerone phosphate + FADH2 (R00848, EC 1.1.5.3). Catalysed by glycerol-3-phosphate dehydrogenase: STHU_34690; glycerol-3-phosphate dehydrogenase subunit C: STHU_44850.
- sn-Glycerol 3-phosphate => 1-Acyl-sn-glycerol 3-phosphate. Acyl phosphate + sn-Glycerol 3-phosphate <=> 1-Acyl-sn-glycerol 3-phosphate + Orthophosphate (R12241, EC 2.3.1.275). Catalysed by acyl phosphate:glycerol-3-phosphate acyltransferase: plsY (STHU_31640).
- sn-Glycero-3-phosphoethanolamine => Ethanolamine + sn-Glycerol 3-phosphate. sn-Glycero-3-phosphoethanolamine + H2O <=> Ethanolamine + sn-Glycerol 3-phosphate (R01470, EC 3.1.4.46). Catalysed by glycerophosphoryl diester phosphodiesterase: STHU_23160, STHU_26400, STHU_34130, STHU_38460, ugpQ, glpQ.
- CDP-diacylglycerol => Phosphatidylglycerophosphate. CDP-diacylglycerol + sn-Glycerol 3-phosphate <=> CMP + Phosphatidylglycerophosphate (R01801, EC 2.7.8.5). Catalysed by CDP-diacylglycerol---glycerol-3-phosphate 3-phosphatidyltransferase: STHU_42210.
- Phosphatidylglycerophosphate => Phosphatidylglycerol. Phosphatidylglycerophosphate + H2O <=> Phosphatidylglycerol + Orthophosphate (R02029, EC 3.1.3.27). Catalysed by phosphatidylglycerophosphatase A: STHU_25820.
- CDP-diacylglycerol + Phosphatidylglycerol => Cardiolipin. Phosphatidylglycerol + CDP-diacylglycerol <=> Cardiolipin + CMP (R02030, EC 2.7.8.41). Catalysed by cardiolipin synthase (CMP-forming): STHU_19170.
- Phosphatidylglycerol => Cardiolipin. 2 Phosphatidylglycerol <=> Cardiolipin + Glycerol (R07390, EC 2.7.8.-). Catalysed by cardiolipin synthase A/B: STHU_19470.
- Phosphatidylglycerol => Cardiolipin. Phosphatidylglycerol + Phosphatidylethanolamine <=> Cardiolipin + Ethanolamine (R11062, EC 2.7.8.-). Catalysed by cardiolipin synthase C: STHU_28420.

[Modules complete in this genome]
- Phosphatidylcholine (PC) biosynthesis, PE => PC (M00091)
- Phosphatidylethanolamine (PE) biosynthesis, PA => PS => PE (M00093)
